Sulfur metabolism in Streptococcus periodonticum
Subsystem of 2490633.3 (emmamglass/ProbioticsAndWomensHealth), a genome-scale metabolic model of Streptococcus periodonticum. It holds 4 reactions and 4 genes.
The model file names no subsystems; reactions are grouped by the subsystem or pathway that their identifiers have in BiGG, VMH, KEGG or MetaCyc, so a group may be only a fragment of its pathway.
The model names genes by KEGG entries, such as spei:EHW89_06240. These are probably homologs, not this organism's own genes.

- H2O + 3-phosphoadenylylsulfate → Phosphate + APS in the cytosol. 3'-Phospho-5'-Adenylyl Sulfate 3'-Phosphohydrolase (EC 3.1.3.7), encoded by spei:EHW89_06240 or roc:HF520_08895.
- HCN + H2S2O3 ⇌ Thiocyanate + H+ + Sulfite in the cytosol. thiosulfate:cyanide sulfurtranserase (EC 2.8.1.1), encoded by frc:KX01_414.
- Alkanesulfonate + O2 + FMNH2 ⇌ H2O + FMN + Sulfite + RCHO in the cytosol. alkanesulfonate, reduced-FMN:oxygen oxidoreductase (EC 1.14.14.5), encoded by pam:PANA_1376.
- H2O + Homocysteine → NH3 + H+ + 2-Oxobutyrate + H2S in the cytosol. L-Homocysteine Hydrogen-Sulfide-Lyase (Deaminating; 2-Oxobutanoate-Forming) (EC 4.4.1.2), no gene assigned.